# Aminobenzoate degradation - Xanthomonas sacchari
KEGG pathway xsa00627
Organism: Xanthomonas sacchari (Prokaryotes > Bacteria > other Gammaproteobacteria > Xanthomonas)
Genes are placed on KEGG's reference pathway by orthology. The organism may not use every step.
Class: Metabolism > Xenobiotics biodegradation and metabolism

## Reactions
  Vanillate => 3,4-Dihydroxybenzoate. Vanillate + Oxygen + NADH + H+ <=> 3,4-Dihydroxybenzoate + NAD+ + H2O + Formaldehyde (R05274, EC 1.14.13.82). Catalysed by vanillate monooxygenase: SB85_14095; vanillate monooxygenase ferredoxin subunit: SB85_14085.
  4-Hydroxybenzaldehyde => 4-Hydroxybenzoate. 4-Hydroxybenzaldehyde + NAD+ + H2O <=> 4-Hydroxybenzoate + NADH + H+ (R01293, EC 1.2.1.28). Catalysed by benzaldehyde dehydrogenase (NAD): SB85_10130, SB85_14065.
  Links Ferulate and Feruloyl-CoA. Ferulate + CoA + ATP <=> Feruloyl-CoA + Products of ATP breakdown (R05744, EC 6.2.1.34). Catalysed by trans-feruloyl-CoA synthase: SB85_14035.
  Benzaldehyde => Benzoate. Benzaldehyde + NAD+ + H2O <=> Benzoate + NADH + H+ (R01419, EC 1.2.1.28). Catalysed by benzaldehyde dehydrogenase (NAD): SB85_10130, SB85_14065.

## Other genes on the map
  SB85_14030: p-hydroxycinnamoyl CoA hydratase/lyase [K18383; EC 4.1.2.61]
